Phenylalanine metabolism - Planococcus shixiaomingii
KEGG pathway pshx00360
Organism: Planococcus shixiaomingii (Prokaryotes > Bacteria > Bacilli > Planococcus)
Genes are placed on KEGG's reference pathway by orthology. The organism may not use every step.
Only part of this genome's gene assignments is listed here.
Class: Metabolism > Amino acid metabolism

## Reactions
2-Hydroxy-2,4-pentadienoate => 4-Hydroxy-2-oxopentanoate. 2-Hydroxy-2,4-pentadienoate + H2O <=> 4-Hydroxy-2-oxopentanoate (R02601, EC 4.2.1.80). Catalysed by 2-keto-4-pentenoate hydratase: QWY21_10870, QWY21_17785.
4-Hydroxy-2-oxopentanoate => Acetaldehyde. Acetaldehyde + Pyruvate <=> 4-Hydroxy-2-oxopentanoate (R00750, EC 4.1.3.39). Catalysed by 4-hydroxy 2-oxovalerate aldolase: dmpG (QWY21_10860), dmpG (QWY21_17795).
2-(1,2-Epoxy-1,2-dihydrophenyl)acetyl-CoA <=> 2-Oxepin-2(3H)-ylideneacetyl-CoA (R09837, EC 5.3.3.18). Catalysed by 2-(1,2-epoxy-1,2-dihydrophenyl)acetyl-CoA isomerase: QWY21_05875.
3-Oxo-5,6-dehydrosuberyl-CoA => 5-Carboxy-2-pentenoyl-CoA. 3-Oxo-5,6-dehydrosuberyl-CoA + CoA <=> 5-Carboxy-2-pentenoyl-CoA + Acetyl-CoA (R09839, EC 2.3.1.223). Catalysed by 2-(1,2-epoxy-1,2-dihydrophenyl)acetyl-CoA isomerase: QWY21_05875.
(3S)-3-Hydroxyadipyl-CoA => 3-Oxoadipyl-CoA. (3S)-3-Hydroxyadipyl-CoA + NAD+ <=> 3-Oxoadipyl-CoA + NADH + H+ (R06941, EC 1.1.1.157). Catalysed by 3-hydroxybutyryl-CoA dehydrogenase: QWY21_04245, QWY21_15710.
Phenylpyruvate <=> L-Phenylalanine. L-Phenylalanine + 2-Oxoglutarate <=> Phenylpyruvate + L-Glutamate (R00694, EC 2.6.1.1, 2.6.1.9). Catalysed by aspartate aminotransferase: QWY21_11765; histidinol-phosphate aminotransferase: hisC (QWY21_01385).
D-Phenylalanine <=> Phenylpyruvate. D-Phenylalanine + 2-Oxoglutarate <=> Phenylpyruvate + D-Glutamate (R01582, EC 2.6.1.21). Catalysed by D-alanine transaminase: dat (QWY21_07060).
2-Phenylacetamide => Phenylacetic acid. 2-Phenylacetamide + H2O <=> Phenylacetic acid + Ammonia (R02540, EC 3.5.1.4). Catalysed by amidase: QWY21_03380, QWY21_03395, QWY21_05275, QWY21_14960, QWY21_16845.
Phenylethyl alcohol <=> Phenylacetaldehyde. Phenylethyl alcohol + NAD+ <=> Phenylacetaldehyde + NADH + H+ (R02611, EC 1.1.1.90). Catalysed by aryl-alcohol dehydrogenase: QWY21_09280.
